Coenzyme metabolism > iron-sulfur cluster assembly machinery > plastidial SUF system > transfer phase > scaffold protein (NFU1/2/3)
Marchantia polymorpha, MapMan bin assignment (MapMan store resource 538)

Identifier: 7.11.1.2.2
Parent bin: Coenzyme metabolism > iron-sulfur cluster assembly machinery > plastidial SUF system > transfer phase

Genes assigned to this bin (2):
- mapoly0019s0107
- mapoly0190s0016
